A KEGG organism pathway
Organism: Francisella persica (Prokaryotes > Bacteria > other Gammaproteobacteria > Francisella)
The steps and any description are KEGG's general ones. This genome's genes are matched to them by orthology.

Genes:
- ACH24_03615: endonuclease III [K10773; EC 3.2.2.-, 4.2.99.18]
- ACH24_00560: uracil-DNA glycosylase [K03648; EC 3.2.2.27]
- ACH24_03555: 3-methyladenine DNA glycosylase [K03652; EC 3.2.2.21]
- ACH24_01880: 5-hydroxymethyluracil DNA glycosylase [K10563; EC 3.2.2.23, 4.2.99.18]
- ACH24_03250: DNA-(apurinic or apyrimidinic site) lyase [K01142; EC 3.1.11.2]
- ACH24_00080: DNA polymerase I [K02335; EC 2.7.7.7]
- ligA (ACH24_01170): NAD-dependent DNA ligase LigA [K01972; EC 6.5.1.2]

The pathway described above: Base excision repair - Francisella persica
KEGG pathway fper03410
Class: Genetic Information Processing > Replication and repair
